# Valine, leucine and isoleucine biosynthesis - Aggregatibacter aphrophilus W10433
KEGG pathway aaz00290
Organism: Aggregatibacter aphrophilus W10433 (Prokaryotes > Bacteria > other Gammaproteobacteria > Aggregatibacter)
Derived from the reference map by orthology, which does not show that the pathway is active here.
Class: Metabolism > Amino acid metabolism

Valine/isoleucine biosynthesis, pyruvate => valine / 2-oxobutanoate => isoleucine (module M00019, complete in this genome)
1. Pyruvate => (S)-2-Acetolactate. (S)-2-Acetolactate + CO2 <=> 2 Pyruvate (R00226, EC 2.2.1.6). Catalysed by acetolactate synthase I/II/III large subunit: ADJ80_08540, ADJ80_01385; acetolactate synthase I/III small subunit: ilvH (ADJ80_08545); acetolactate synthase II small subunit: ADJ80_01390.
2. (S)-2-Acetolactate <=> 3-Hydroxy-3-methyl-2-oxobutanoic acid (R05071, EC 1.1.1.86). Catalysed by ketol-acid reductoisomerase: ADJ80_04200.
3. 3-Hydroxy-3-methyl-2-oxobutanoic acid <=> (R)-2,3-Dihydroxy-3-methylbutanoate. (R)-2,3-Dihydroxy-3-methylbutanoate + NADP+ <=> 3-Hydroxy-3-methyl-2-oxobutanoic acid + NADPH + H+ (R04440, EC 1.1.1.86). Catalysed by ketol-acid reductoisomerase: ADJ80_04200.
  Alternative to steps 2-3: (S)-2-Acetolactate => (R)-2,3-Dihydroxy-3-methylbutanoate. (R)-2,3-Dihydroxy-3-methylbutanoate + NADP+ <=> (S)-2-Acetolactate + NADPH + H+ (R04439, EC 1.1.1.86). Catalysed by ketol-acid reductoisomerase: ADJ80_04200.
4. (R)-2,3-Dihydroxy-3-methylbutanoate => 3-Methyl-2-oxobutanoic acid. (R)-2,3-Dihydroxy-3-methylbutanoate <=> 3-Methyl-2-oxobutanoic acid + H2O (R04441, EC 4.2.1.9). Catalysed by dihydroxy-acid dehydratase: ADJ80_01405.
5. 3-Methyl-2-oxobutanoic acid => L-Valine. L-Valine + 2-Oxoglutarate <=> 3-Methyl-2-oxobutanoic acid + L-Glutamate (R01214, EC 2.6.1.42). Catalysed by branched-chain amino acid aminotransferase: ADJ80_09450.
6. New starting compound: 2-Oxobutanoate => (S)-2-Aceto-2-hydroxybutanoate. Pyruvate + 2-Oxobutanoate <=> (S)-2-Aceto-2-hydroxybutanoate + CO2 (R08648, EC 2.2.1.6). Catalysed by acetolactate synthase I/II/III large subunit: ADJ80_08540, ADJ80_01385; acetolactate synthase I/III small subunit: ilvH; acetolactate synthase II small subunit: ADJ80_01390.
7. (S)-2-Aceto-2-hydroxybutanoate <=> (R)-3-Hydroxy-3-methyl-2-oxopentanoate (R05069, EC 1.1.1.86). Catalysed by ketol-acid reductoisomerase: ADJ80_04200.
8. (R)-3-Hydroxy-3-methyl-2-oxopentanoate <=> (R)-2,3-Dihydroxy-3-methylpentanoate. (R)-2,3-Dihydroxy-3-methylpentanoate + NADP+ <=> (R)-3-Hydroxy-3-methyl-2-oxopentanoate + NADPH + H+ (R05068, EC 1.1.1.86). Catalysed by ketol-acid reductoisomerase: ADJ80_04200.
9. (R)-2,3-Dihydroxy-3-methylpentanoate => (S)-3-Methyl-2-oxopentanoic acid. (R)-2,3-Dihydroxy-3-methylpentanoate <=> (S)-3-Methyl-2-oxopentanoic acid + H2O (R05070, EC 4.2.1.9). Catalysed by dihydroxy-acid dehydratase: ADJ80_01405.
10. (S)-3-Methyl-2-oxopentanoic acid => L-Isoleucine. L-Isoleucine + 2-Oxoglutarate <=> (S)-3-Methyl-2-oxopentanoic acid + L-Glutamate (R02199, EC 2.6.1.42). Catalysed by branched-chain amino acid aminotransferase: ADJ80_09450.

Leucine biosynthesis, 2-oxoisovalerate => 2-oxoisocaproate (module M00432, complete in this genome)
1. 3-Methyl-2-oxobutanoic acid + Acetyl-CoA => alpha-Isopropylmalate. alpha-Isopropylmalate + CoA <=> Acetyl-CoA + 3-Methyl-2-oxobutanoic acid + H2O (R01213, EC 2.3.3.13). Catalysed by 2-isopropylmalate synthase: ADJ80_00510.
2. alpha-Isopropylmalate <=> (2R,3S)-3-Isopropylmalate. alpha-Isopropylmalate <=> 2-Isopropylmaleate + H2O (R03968, EC 4.2.1.33). Catalysed by 3-isopropylmalate/(R)-2-methylmalate dehydratase large subunit: ADJ80_00520; 3-isopropylmalate/(R)-2-methylmalate dehydratase small subunit: leuD (ADJ80_00525). Then: (2R,3S)-3-Isopropylmalate <=> 2-Isopropylmaleate + H2O (R04001, EC 4.2.1.33). Catalysed by 3-isopropylmalate/(R)-2-methylmalate dehydratase large subunit: ADJ80_00520; 3-isopropylmalate/(R)-2-methylmalate dehydratase small subunit: leuD.
3. (2R,3S)-3-Isopropylmalate => 4-Methyl-2-oxopentanoate. (2R,3S)-3-Isopropylmalate + NAD+ <=> (2S)-2-Isopropyl-3-oxosuccinate + NADH + H+ (R04426, EC 1.1.1.85). Catalysed by 3-isopropylmalate dehydrogenase: ADJ80_00515. Then: 4-Methyl-2-oxopentanoate + CO2 <=> (2S)-2-Isopropyl-3-oxosuccinate (R01652). Non-enzymatic.

Isoleucine biosynthesis, pyruvate => 2-oxobutanoate (module M00535, partly present)
1. Pyruvate => (R)-2-Methylmalate. Reaction R07399. No gene is listed for this step.
2. (R)-2-Methylmalate => 2-Methylmaleate. (R)-2-Methylmalate <=> 2-Methylmaleate + H2O (R03896, EC 4.2.1.35). Catalysed by 3-isopropylmalate/(R)-2-methylmalate dehydratase large subunit: ADJ80_00520; 3-isopropylmalate/(R)-2-methylmalate dehydratase small subunit: leuD.
3. 2-Methylmaleate => D-erythro-3-Methylmalate. 2-Methylmaleate + H2O <=> D-erythro-3-Methylmalate (R03898, EC 4.2.1.35). Catalysed by 3-isopropylmalate/(R)-2-methylmalate dehydratase large subunit: ADJ80_00520; 3-isopropylmalate/(R)-2-methylmalate dehydratase small subunit: leuD.
4. D-erythro-3-Methylmalate => 2-Oxobutanoate. 2-Oxobutanoate + CO2 + NADH + H+ <=> D-erythro-3-Methylmalate + NAD+ (R00994, EC 1.1.1.85). Catalysed by 3-isopropylmalate dehydrogenase: ADJ80_00515.

Further reactions
  L-Threonine => 2-Oxobutanoate. L-Threonine <=> 2-Oxobutanoate + Ammonia (R00996, EC 4.3.1.19). Catalysed by threonine dehydratase: ADJ80_01410.
  3-Methyl-2-oxobutanoic acid <=> L-Valine. L-Valine + Pyruvate <=> 3-Methyl-2-oxobutanoic acid + L-Alanine (R01215, EC 2.6.1.66). Catalysed by alanine-synthesizing transaminase: ADJ80_04485.
  L-Leucine <=> 4-Methyl-2-oxopentanoate. L-Leucine + 2-Oxoglutarate <=> 4-Methyl-2-oxopentanoate + L-Glutamate (R01090, EC 2.6.1.42). Catalysed by branched-chain amino acid aminotransferase: ADJ80_09450.

Modules complete in this genome
  Valine/isoleucine biosynthesis, pyruvate => valine / 2-oxobutanoate => isoleucine (M00019)
  Isoleucine biosynthesis, threonine => 2-oxobutanoate => isoleucine (M00570)
  Leucine biosynthesis, 2-oxoisovalerate => 2-oxoisocaproate (M00432)
